# F8a1
Organism: Mus musculus (translated from human by orthology)
Evidence: text mining, prediction, high-throughput screens or automatic expansion of pathway diagrams; not curated as such by hand
Identifier: Q00558
Protein name: 40-kDa huntingtin-associated protein

Text-mined or predicted regulation:
Transcription factors without a cited paper, each regulates transcription of F8a1: Foxa1, Gata3, Tfap2c [PAZAR, DoRothEA confidence D]